Organism: Brassica oleracea

Inferred computationally, by protein orthology, from the curated rice pathway; names of forms and residue numbers follow that pathway's proteins.

Steps:

Step 1: Expression of ARF3
Outputs: Homologues of ARF15
Takes place in: nucleoplasm
Where:
  Homologues of ARF15 = any of LOC106336983, LOC106336744

Genes (2): LOC106336744, LOC106336983

These steps make up the pathway: Lateral root emergence
Plant Reactome R-BOL-9675304; GO: lateral root development (GO:0048527)

Part of: Lateral root development